GDP-L-fucose biosynthesis via de novo pathway in Paludibacterium purpuratum

Class: Nucleotide-sugar biosynthesis. Proteins placed by automatic annotation (unreviewed entries).

Sub-pathway: GDP-L-fucose from GDP-alpha-D-mannose
Step 2 of 2: GDP-L-fucose synthase (EC 1.1.1.271). Genes: fcl (DFP86_110162, A0A4R7B3I0)
  GDP-beta-L-fucose + NADP(+) = GDP-4-dehydro-alpha-D-rhamnose + NADPH + H(+) [RHEA:18885]
